Organism: Bordetella genomosp. 11. Proteins placed by automatic annotation (unreviewed entries).

Sub-pathway: menaquinol from 1,4-dihydroxy-2-naphthoate
Step 2 of 2: demethylmenaquinone methyltransferase (EC 2.1.1.163); 2-methoxy-6-polyprenyl-1,4-benzoquinol methylase (EC 2.1.1.201). Genes: ubiE (CAL28_26160, A0A261UPY3)
  a 2-demethylmenaquinol + S-adenosyl-L-methionine = a menaquinol + S-adenosyl-L-homocysteine + H(+) [RHEA:42640]
  a 2-methoxy-6-(all-trans-polyprenyl)benzene-1,4-diol + S-adenosyl-L-methionine = a 5-methoxy-2-methyl-3-(all-trans-polyprenyl)benzene-1,4-diol + S-adenosyl-L-homocysteine + H(+) [RHEA:28286]

Pathway: menaquinone biosynthesis (quinol/quinone metabolism) in Bordetella genomosp. 11.
